Organism: Anaerococcus obesiensis. Proteins placed by automatic annotation (unreviewed entries).

Sub-pathway: CTP from cytidine
Step 1 of 3: uridine/cytidine kinase (EC 2.7.1.48). Genes: udk (I6H46_00250, A0A7T7ZV31)
  cytidine + ATP = CMP + ADP + H(+) [RHEA:24674]
  uridine + ATP = UMP + ADP + H(+) [RHEA:16825]

Pathway: CTP biosynthesis via salvage pathway (pyrimidine metabolism) in Anaerococcus obesiensis.
